# Biosynthesis of various plant secondary metabolites - Pontibacillus chungwhensis
KEGG pathway pchu00999
Organism: Pontibacillus chungwhensis (Prokaryotes > Bacteria > Bacilli > Pontibacillus)
Genes are placed on KEGG's reference pathway by orthology. The organism may not use every step.
Class: Metabolism > Biosynthesis of other secondary metabolites

[Reactions]
- L-Methionine => S-Adenosyl-L-methionine. Orthophosphate + Diphosphate + S-Adenosyl-L-methionine <=> ATP + L-Methionine + H2O (R00177, EC 2.5.1.6). Catalysed by S-adenosylmethionine synthetase: metK (QNI29_16425).
- cis-beta-D-Glucosyl-2-hydroxycinnamate => cis-2-Hydroxycinnamate. cis-beta-D-Glucosyl-2-hydroxycinnamate + H2O <=> cis-2-Hydroxycinnamate + D-Glucose (R04998, EC 3.2.1.21). Catalysed by beta-glucosidase: QNI29_07765.
- 3-Dehydroshikimate => 3,5-Dehydroshikimate. 3-Dehydroshikimate + NADP+ <=> 3,5-Dehydroshikimate + NADPH + H+ (R12885, EC 1.1.1.25). Catalysed by shikimate dehydrogenase: aroE (QNI29_14865).
